Organism: Amborella trichopoda
Source: MapMan bin assignment (PLAZA 5.0)

Genes assigned to this bin (1):
- ATR0315G070

MapMan bin: Protein homeostasis > proteolysis > serine-type peptidase activities > S8-class protease (subtilisin) families > protease (SBT6.1)
Identifier: 19.4.2.1.6
Parent bin: Protein homeostasis > proteolysis > serine-type peptidase activities > S8-class protease (subtilisin) families
